Glutathione metabolism in Corynebacterium mycetoides

Class: Sulfur metabolism. Proteins placed by automatic annotation (unreviewed entries).

Member: gamma-glutamyltransferase (EC 2.3.2.2); glutathione gamma-glutamate hydrolase (EC 3.4.19.13). Genes: SAMN04488535_0994 (A0A1G9NFD6)
  an N-terminal (5-L-glutamyl)-[peptide] + an alpha-amino acid = 5-L-glutamyl amino acid + an N-terminal L-alpha-aminoacyl-[peptide] [RHEA:23904]
  glutathione + H2O = L-cysteinylglycine + L-glutamate [RHEA:28807]
  an S-substituted glutathione + H2O = an S-substituted L-cysteinylglycine + L-glutamate [RHEA:59468]
